UMP biosynthesis via salvage pathway in Metabacillus indicus

Class: Pyrimidine metabolism. Proteins placed by automatic annotation (unreviewed entries).

Sub-pathway: UMP from uracil
Step 1 of 1: uracil phosphoribosyltransferase (EC 2.4.2.9). Genes: upp (GS18_0216850, A0A084GP13)
  UMP + diphosphate = 5-phospho-alpha-D-ribose 1-diphosphate + uracil [RHEA:13017]

Sub-pathway: UMP from uridine
Step 1 of 1: uridine/cytidine kinase (EC 2.7.1.48). Genes: udk (GS18_0211845, A0A084GWU0)
  uridine + ATP = UMP + ADP + H(+) [RHEA:16825]
  cytidine + ATP = CMP + ADP + H(+) [RHEA:24674]
